Thiamine diphosphate biosynthesis in Flagellimonas lutaonensis

Class: Cofactor biosynthesis. Proteins placed by automatic annotation (unreviewed entries).

Sub-pathway: thiamine diphosphate from thiamine phosphate
Step 1 of 1: thiamine-phosphate kinase (EC 2.7.4.16). Genes: thiL (VC82_1449, A0A0D5YT89)
  thiamine phosphate + ATP = thiamine diphosphate + ADP [RHEA:15913]
